AGORA2 Salmonella bongori serovar 66 z41 str SA19983605: Vitamin B6 metabolism
Organism: Salmonella bongori serovar 66 z41 str SA19983605
13 reactions and 10 genes.

- D-Erythrose 4-phosphate + H2O + NAD+ <-> 4-Phospho-D-erythronate + 2 H+ + NADH in the cytosol. Erythrose 4-phosphate dehydrogenase (EC 1.2.1.72), encoded by LFZ56_RS12285 or LFZ56_RS04040.
- 4-Phospho-D-erythronate + NAD+ <-> H+ + NADH + 2-Oxo-3-hydroxy-4-phosphobutanoate in the cytosol. Erythronate 4-phosphate (4per) dehydrogenase (EC 1.1.1.290), encoded by LFZ56_RS06885.
- L-glutamate + 2-Oxo-3-hydroxy-4-phosphobutanoate <-> 2-Oxoglutarate + O-Phospho-4-hydroxy-L-threonine in the cytosol. O-Phospho-4-hydroxy-L-threonine:2-oxoglutarate aminotransferase (EC 2.6.1.52), encoded by LFZ56_RS13945.
- H2O + O-Phospho-4-hydroxy-L-threonine -> 4-Hydroxy-L-threonine + phosphate in the cytosol. 4-Hydroxy-L-threonine synthase (EC 4.2.3.1), encoded by LFZ56_RS18405.
- NAD+ + O-Phospho-4-hydroxy-L-threonine <-> 2-Amino-3-oxo-4-phosphonooxybutyrate + H+ + NADH in the cytosol. NAD-dependent threonine 4-phosphate dehydrogenase (EC 1.1.1.262), encoded by LFZ56_RS18015.
- 3-Amino-2-oxopropyl phosphate + 1-deoxy-D-xylulose 5-phosphate -> 2 H2O + H+ + Pyridoxine 5-phosphate + phosphate in the cytosol. pyridoxine 5-phosphate synthase (EC 2.6.99.2), encoded by LFZ56_RS05825.
- O2 + Pyridoxine 5-phosphate -> Hydrogen peroxide + Pyridoxal 5-phosphate in the cytosol. Pyridoxine 5-Phosphate Oxidase (EC 1.4.3.5), encoded by LFZ56_RS11575.
- NAD+ + Pyridoxine 5-phosphate -> H+ + NADH + Pyridoxal 5-phosphate in the cytosol. pyridoxine 5-phosphate oxidase (anaerboic (EC 1.4.3.5), no gene assigned.
- Glyceraldehyde 3-phosphate + L-glutamine + D-ribulose 5-phosphate(2-) -> L-glutamate + 3 H2O + H+ + phosphate + Pyridoxal 5-phosphate in the cytosol. Pyridoxine biosynthesis glutamine amidotransferase (EC 2.4.2.-), no gene assigned.
- ATP + Pyridoxamine -> ADP + H+ + Pyridoxamine 5-phosphate in the cytosol. Pyridoxamine Kinase (EC 2.7.1.35), encoded by LFZ56_RS06425 or LFZ56_RS11565.
- H2O + O2 + Pyridoxamine 5-phosphate -> Hydrogen peroxide + Ammonium + Pyridoxal 5-phosphate in the cytosol. Pyridoxamine 5-Phosphate Oxidase (EC 1.4.3.5), encoded by LFZ56_RS11575.
- ATP + Pyridoxal -> ADP + H+ + Pyridoxal 5-phosphate in the cytosol. Pyridoxal Kinase (EC 2.7.1.35), encoded by LFZ56_RS11565 or LFZ56_RS06425.
- ATP + Pyridoxine -> ADP + H+ + Pyridoxine 5-phosphate in the cytosol. Pyridoxine Kinase (EC 2.7.1.35), encoded by LFZ56_RS06425 or LFZ56_RS11565.

Genes: LFZ56_RS18405, LFZ56_RS12285, LFZ56_RS04040, LFZ56_RS13945, LFZ56_RS11575, LFZ56_RS05825, LFZ56_RS06885, LFZ56_RS18015, LFZ56_RS06425, LFZ56_RS11565